Glutathione biosynthesis

Organism: Capsella rubella
Source: Plant Reactome R-CRU-1119483

Inferred computationally, by protein orthology, from the curated rice pathway; names of forms and residue numbers follow that pathway's proteins.

Parent pathway: Cofactor biosyntheses

Steps in order:

1. Glutamate--cysteine ligase
L-Cys + L-Glu + ATP -> gGluCys + Pi + ADP
Location: cytosol
Catalyst: Homologues of glutamate--cysteine ligase (LOC_OS05G03820.1), glutamate-cysteine ligase activity (EC 6.3.2.2)
Where:
  L-Cys = L-cysteine zwitterion
  L-Glu = L-glutamate(1-)
  gGluCys = L-gamma-glutamyl-L-cysteinate(1-)
  Homologues of glutamate--cysteine ligase (LOC_OS05G03820.1) = any of Carubv10000521m, Carubv10000519m, Carubv10004654m
Follows, from another pathway: 5-oxoprolinase (ATP-hydrolysing) (in Gamma-glutamyl cycle)
Next: step 2

2. glutathione synthetase
gGluCys + ATP + Gly -> GSH + Pi + ADP
Location: cytosol
Catalyst: Carubv10000662m, glutathione synthase activity (EC 6.3.2.3)
Where:
  Gly = glycine zwitterion
  GSH = glutathionate(1-)

Members (4): Carubv10000519m, Carubv10000521m, Carubv10000662m, Carubv10004654m